Shoot gravitropism: development, growth, and architecture of shoot in response to gravity

Organism: Marchantia polymorpha
Source: Plant Reactome R-MPO-9924422; GO: gravitropism (GO:0009630)

Inferred computationally, by protein orthology, from the curated rice pathway; names of forms and residue numbers follow that pathway's proteins.

Part of: Gravitropism under normal or artificial gravity environments
Sub-pathways:
- Strigolactone signaling
- Strigolactone-mediated axillary bud dormancy and suppression of tillering
- Shoot (tiller) formation and regulation of tiller angle
- Regulation of lemma joint development and leaf angle by cytokinin

Genes (sub-pathways included) (7): Mp1g02580, Mp1g05630, Mp1g13260, Mp2g03280, Mp5g03090, Mp5g10910, Mp7g17410